L-tryptophan biosynthesis in Sphingomonas ginkgonis

Class: Amino-acid biosynthesis. Proteins placed by automatic annotation (unreviewed entries).

Sub-pathway: L-tryptophan from chorismate
Step 2 of 5: anthranilate phosphoribosyltransferase (EC 2.4.2.18). Genes: trpD (HMF7854_00740, A0A3R9YKC5)
  N-(5-phospho-beta-D-ribosyl)anthranilate + diphosphate = 5-phospho-alpha-D-ribose 1-diphosphate + anthranilate [RHEA:11768]
Step 4 of 5: indole-3-glycerol-phosphate synthase (EC 4.1.1.48); phosphoribosylanthranilate isomerase (EC 5.3.1.24). Genes: trpF (HMF7854_00745, A0A3R9WNA9)
  1-(2-carboxyphenylamino)-1-deoxy-D-ribulose 5-phosphate + H(+) = (1S,2R)-1-C-(indol-3-yl)glycerol 3-phosphate + CO2 + H2O [RHEA:23476]
  N-(5-phospho-beta-D-ribosyl)anthranilate = 1-(2-carboxyphenylamino)-1-deoxy-D-ribulose 5-phosphate [RHEA:21540]
Step 5 of 5: tryptophan synthase (EC 4.2.1.20). Genes: trpB (HMF7854_00750, A0A3R9YGP4), trpA (HMF7854_00755, A0A3R9YK21)
  (1S,2R)-1-C-(indol-3-yl)glycerol 3-phosphate + L-serine = D-glyceraldehyde 3-phosphate + L-tryptophan + H2O [RHEA:10532]
